Organism: Streptococcus oralis subsp. dentisani. Proteins placed by automatic annotation (unreviewed entries).

Sub-pathway: UDP from UMP (UMPK route)
Step 1 of 1: UMP kinase (EC 2.7.4.22). Genes: pyrH (CYK16_10340, A0A1X1IRK7)
  UMP + ATP = UDP + ADP [RHEA:24400]

Sub-pathway: CTP from UDP
Step 2 of 2: CTP synthase (glutamine hydrolyzing) (EC 6.3.4.2). Genes: pyrG (CYK16_07560, A0A2I1UDL8)
  UTP + L-glutamine + ATP + H2O = CTP + L-glutamate + ADP + phosphate + 2 H(+) [RHEA:26426]
  L-glutamine + H2O = L-glutamate + NH4(+) [RHEA:15889]
  UTP + NH4(+) + ATP = CTP + ADP + phosphate + 2 H(+) [RHEA:16597]

Pathway: CTP biosynthesis via de novo pathway (pyrimidine metabolism) in Streptococcus oralis subsp. dentisani.
